A KEGG organism pathway
Organism: Galeopterus variegatus (Sunda flying lemur) (Eukaryotes > Animals > Mammals > Dermoptera)
Genes are placed on KEGG's reference pathway by orthology. The organism may not use every step.

Interactions and regulation (reference wiring, genes placed by orthology)
* Key: -> activation, -| inhibition, => induced expression, =| repressed expression, --- binding, -+- dissociation, ..> indirect effect, -/- lost interaction, ... state change.
* 103581584 [MHC2] group (103581584 [MHC2], 103582505 [MHC2], 103582509 [MHC2], 103582925 [MHC2], 103583986 [MHC2], 103584069 [MHC2], 103597932 [MHC2], 103597933 [MHC2], 103602253 [MHC2], 103602254 [MHC2], 103602258 [MHC2], 103602259 [MHC2], 103602260 [MHC2], 103608747 [MHC2], 103610538 [MHC2]) -> 103582933 [TRAV]/103604227 [TRAV]/103605353 [TRBV]
* CD40LG -> CD40
* 103583500 [IGH] group (103583500 [IGH], 103606671 [IGH], 103607357 [IGH], 103609769 [IGH]) --- FCER1A group (FCER1A, MS4A2, FCER1G, 103584266 [MS4A2])

Genes
* TNF (103592383): tumor necrosis factor [K03156]
* CD40 (103589570): tumor necrosis factor receptor superfamily member 5 isoform X1 [K03160]
* CD40LG (103607164): CD40 ligand isoform X1 [K03161]
* IL5 (103589615): interleukin-5 isoform X1 [K05428]
* IL4 (103589624): interleukin-4 [K05430]
* IL9 (103609419): interleukin-9 [K05432]
* IL13 (103589625): interleukin-13 [K05435]
* IL10 (103600438): interleukin-10 [K05443]
* 103581584: HLA class II histocompatibility antigen, DRB1-10 beta chain-like [K06752]
* 103582505: HLA class II histocompatibility antigen, DRB1-9 beta chain-like [K06752]
* 103582509: HLA class II histocompatibility antigen, DRB1-10 beta chain-like [K06752]
* 103582925: HLA class II histocompatibility antigen, DRB1-4 beta chain-like [K06752]
* 103583986: HLA class II histocompatibility antigen, DRB1-10 beta chain-like [K06752]
* 103584069: HLA class II histocompatibility antigen, DRB1-10 beta chain-like [K06752]
* 103597932: HLA class II histocompatibility antigen, DP alpha 1 chain-like [K06752]
* 103597933: HLA class II histocompatibility antigen, DP beta 1 chain [K06752]
* 103602253: HLA class II histocompatibility antigen, DM beta chain [K06752]
* 103602254: HLA class II histocompatibility antigen, DM alpha chain [K06752]
* 103602258: HLA class II histocompatibility antigen, DO alpha chain [K06752]
* 103602259: HLA class II histocompatibility antigen, DP alpha 1 chain-like isoform X1 [K06752]
* 103602260: HLA class II histocompatibility antigen, DP beta 1 chain-like [K06752]
* 103608747: HLA class II histocompatibility antigen, DO beta chain [K06752]
* 103610538: mamu class II histocompatibility antigen, DR alpha chain [K06752]
* 103583500: immunoglobulin heavy chain [K06856]
* 103606671: immunoglobulin heavy chain [K06856]
* 103607357: immunoglobulin heavy chain [K06856]
* 103609769: immunoglobulin heavy chain [K06856]
* FCER1G (103596552): high affinity immunoglobulin epsilon receptor subunit gamma [K07983]
* FCER1A (103603026): high affinity immunoglobulin epsilon receptor subunit alpha [K08089]
* 103584266: high affinity immunoglobulin epsilon receptor subunit beta [K08090]
* MS4A2 (103608608): high affinity immunoglobulin epsilon receptor subunit beta [K08090]
* 103582933: T cell receptor alpha chain V region [K10784]
* 103604227: T cell receptor alpha chain V region [K10784]
* 103605353: T-cell receptor beta chain V region [K10785]
* PRG2 (103595511): bone marrow proteoglycan [K10786]
* EPX (103589321): eosinophil peroxidase [K10788; EC 1.11.1.7]
* 103610213: eosinophil peroxidase [K10788; EC 1.11.1.7]
* 103592073: C-C motif chemokine 11 [K16597]

Name of this pathway: Asthma - Galeopterus variegatus (Sunda flying lemur)
KEGG pathway gvr05310
Class: Human Diseases > Immune disease
